Tetrahydrofolate interconversion in Kitasatospora xanthocidica

Class: One-carbon metabolism. Proteins placed by automatic annotation (unreviewed entries).

Member: glycine hydroxymethyltransferase (EC 2.1.2.1). Genes: glyA (DR950_38625, A0A372ZL82), glyA (DR950_29700, A0A372ZZQ9), glyA (DR950_30130, A0A373A008)
  (6R)-5,10-methylene-5,6,7,8-tetrahydrofolate + glycine + H2O = (6S)-5,6,7,8-tetrahydrofolate + L-serine [RHEA:15481]
Member: methylenetetrahydrofolate reductase (NADH) (EC 1.5.1.54); methylenetetrahydrofolate reductase [NAD(P)H] (EC 1.5.1.20). Genes: metF (DR950_07435, A0A372ZP41), metF (DR950_12595, A0A372ZRW2), metF (DR950_16285, A0A372ZTC0)
  (6S)-5-methyl-5,6,7,8-tetrahydrofolate + NAD(+) = (6R)-5,10-methylene-5,6,7,8-tetrahydrofolate + NADH + H(+) [RHEA:19821]
Member: methylenetetrahydrofolate dehydrogenase (NADP(+)) (EC 1.5.1.5); methenyltetrahydrofolate cyclohydrolase (EC 3.5.4.9). Genes: folD (DR950_21635, A0A372ZVZ1)
  (6R)-5,10-methylene-5,6,7,8-tetrahydrofolate + NADP(+) = (6R)-5,10-methenyltetrahydrofolate + NADPH [RHEA:22812]
  (6R)-5,10-methenyltetrahydrofolate + H2O = (6R)-10-formyltetrahydrofolate + H(+) [RHEA:23700]
